A KEGG organism pathway
Organism: Nitrospira moscoviensis (Prokaryotes > Bacteria > Nitrospirota > Nitrospira)
Projected from a reference pathway through KEGG orthologs, so not all of it need apply to this organism.

## Reactions
- UDP-N-acetyl-alpha-D-glucosamine => UDP-N-acetyl-3-(1-carboxyvinyl)-D-glucosamine. Phosphoenolpyruvate + UDP-N-acetyl-alpha-D-glucosamine <=> UDP-N-acetyl-3-(1-carboxyvinyl)-D-glucosamine + Orthophosphate (R00660, EC 2.5.1.7). Catalysed by UDP-N-acetylglucosamine 1-carboxyvinyltransferase: murA (NITMOv2_0823).
- UDP-N-acetyl-3-(1-carboxyvinyl)-D-glucosamine => UDP-N-acetylmuramate. UDP-N-acetylmuramate + NAD+ <=> UDP-N-acetyl-3-(1-carboxyvinyl)-D-glucosamine + NADH + H+ (R03191, EC 1.3.1.98). Catalysed by UDP-N-acetylmuramate dehydrogenase: murB (NITMOv2_0624).
- UDP-N-acetylmuramate => UDP-N-acetylmuramoyl-L-alanine. ATP + UDP-N-acetylmuramate + L-Alanine <=> ADP + Orthophosphate + UDP-N-acetylmuramoyl-L-alanine (R03193, EC 6.3.2.8). Catalysed by UDP-N-acetylmuramate--alanine ligase: murC (NITMOv2_0623).
- UDP-N-acetylmuramoyl-L-alanine => UDP-N-acetylmuramoyl-L-alanyl-D-glutamate. ATP + UDP-N-acetylmuramoyl-L-alanine + D-Glutamate <=> ADP + Orthophosphate + UDP-N-acetylmuramoyl-L-alanyl-D-glutamate (R02783, EC 6.3.2.9). Catalysed by UDP-N-acetylmuramoylalanine--D-glutamate ligase: murD (NITMOv2_0620).
- UDP-N-acetylmuramoyl-L-alanyl-gamma-D-glutamyl-L-lysine + D-Alanyl-D-alanine => UDPMurNAc(oyl-L-Ala-D-gamma-Glu-L-Lys-D-Ala-D-Ala). ATP + UDP-N-acetylmuramoyl-L-alanyl-gamma-D-glutamyl-L-lysine + D-Alanyl-D-alanine <=> ADP + Orthophosphate + UDPMurNAc(oyl-L-Ala-D-gamma-Glu-L-Lys-D-Ala-D-Ala) (R04573, EC 6.3.2.10). Catalysed by UDP-N-acetylmuramoyl-tripeptide--D-alanyl-D-alanine ligase: murF (NITMOv2_0618).
- UDPMurNAc(oyl-L-Ala-D-gamma-Glu-L-Lys-D-Ala-D-Ala) + di-trans,poly-cis-Undecaprenyl phosphate => MurAc(oyl-L-Ala-D-gamma-Glu-L-Lys-D-Ala-D-Ala)-diphospho-undecaprenol. UDPMurNAc(oyl-L-Ala-D-gamma-Glu-L-Lys-D-Ala-D-Ala) + di-trans,poly-cis-Undecaprenyl phosphate <=> UMP + MurAc(oyl-L-Ala-D-gamma-Glu-L-Lys-D-Ala-D-Ala)-diphospho-undecaprenol (R05629, EC 2.7.8.13). Catalysed by phospho-N-acetylmuramoyl-pentapeptide-transferase: mraY (NITMOv2_0619).
- MurAc(oyl-L-Ala-D-gamma-Glu-L-Lys-D-Ala-D-Ala)-diphospho-undecaprenol => Undecaprenyl-diphospho-N-acetylmuramoyl-(N-acetylglucosamine)-L-alanyl-gamma-D-glutamyl-L-lysyl-D-alanyl-D-alanine. MurAc(oyl-L-Ala-D-gamma-Glu-L-Lys-D-Ala-D-Ala)-diphospho-undecaprenol + UDP-N-acetyl-alpha-D-glucosamine <=> Undecaprenyl-diphospho-N-acetylmuramoyl-(N-acetylglucosamine)-L-alanyl-gamma-D-glutamyl-L-lysyl-D-alanyl-D-alanine + UDP (R05662, EC 2.4.1.227). Catalysed by UDP-N-acetylglucosamine--N-acetylmuramyl-(pentapeptide) pyrophosphoryl-undecaprenol N-acetylglucosamine transferase: murG (NITMOv2_0622).
- UDP-N-acetylmuramoyl-L-alanyl-D-glutamate => UDP-N-acetylmuramoyl-L-alanyl-gamma-D-glutamyl-meso-2,6-diaminopimelate. ATP + UDP-N-acetylmuramoyl-L-alanyl-D-glutamate + meso-2,6-Diaminoheptanedioate <=> ADP + Orthophosphate + UDP-N-acetylmuramoyl-L-alanyl-gamma-D-glutamyl-meso-2,6-diaminopimelate (R02788, EC 6.3.2.13). Catalysed by UDP-N-acetylmuramoyl-L-alanyl-D-glutamate--2,6-diaminopimelate ligase: murE (NITMOv2_0617).
- UDP-N-acetylmuramoyl-L-alanyl-gamma-D-glutamyl-meso-2,6-diaminopimelate + D-Alanyl-D-alanine => UDP-N-acetylmuramoyl-L-alanyl-D-glutamyl-6-carboxy-L-lysyl-D-alanyl-D-alanine. ATP + UDP-N-acetylmuramoyl-L-alanyl-gamma-D-glutamyl-meso-2,6-diaminopimelate + D-Alanyl-D-alanine <=> ADP + Orthophosphate + UDP-N-acetylmuramoyl-L-alanyl-D-glutamyl-6-carboxy-L-lysyl-D-alanyl-D-alanine (R04617, EC 6.3.2.10). Catalysed by UDP-N-acetylmuramoyl-tripeptide--D-alanyl-D-alanine ligase: murF.
- UDP-N-acetylmuramoyl-L-alanyl-D-glutamyl-6-carboxy-L-lysyl-D-alanyl-D-alanine + di-trans,poly-cis-Undecaprenyl phosphate => Undecaprenyl-diphospho-N-acetylmuramoyl-L-alanyl-D-glutamyl-meso-2,6-diaminopimeloyl-D-alanyl-D-alanine. UDP-N-acetylmuramoyl-L-alanyl-D-glutamyl-6-carboxy-L-lysyl-D-alanyl-D-alanine + di-trans,poly-cis-Undecaprenyl phosphate <=> UMP + Undecaprenyl-diphospho-N-acetylmuramoyl-L-alanyl-D-glutamyl-meso-2,6-diaminopimeloyl-D-alanyl-D-alanine (R05630, EC 2.7.8.13). Catalysed by phospho-N-acetylmuramoyl-pentapeptide-transferase: mraY.
- Undecaprenyl-diphospho-N-acetylmuramoyl-L-alanyl-D-glutamyl-meso-2,6-diaminopimeloyl-D-alanyl-D-alanine => Undecaprenyl-diphospho-N-acetylmuramoyl-(N-acetylglucosamine)-L-alanyl-D-glutamyl-meso-2,6-diaminopimeloyl-D-alanyl-D-alanine. Undecaprenyl-diphospho-N-acetylmuramoyl-L-alanyl-D-glutamyl-meso-2,6-diaminopimeloyl-D-alanyl-D-alanine + UDP-N-acetyl-alpha-D-glucosamine <=> Undecaprenyl-diphospho-N-acetylmuramoyl-(N-acetylglucosamine)-L-alanyl-D-glutamyl-meso-2,6-diaminopimeloyl-D-alanyl-D-alanine + UDP (R05032, EC 2.4.1.227). Catalysed by UDP-N-acetylglucosamine--N-acetylmuramyl-(pentapeptide) pyrophosphoryl-undecaprenol N-acetylglucosamine transferase: murG.
- UDP-N-acetyl-3-(1-carboxyvinyl)-D-glucosamine => UDP-N-acetylmuramate. UDP-N-acetylmuramate + NADP+ <=> UDP-N-acetyl-3-(1-carboxyvinyl)-D-glucosamine + NADPH + H+ (R03192, EC 1.3.1.98). Catalysed by UDP-N-acetylmuramate dehydrogenase: murB.
- D-Alanine <=> D-Alanyl-D-alanine. ATP + 2 D-Alanine <=> ADP + Orthophosphate + D-Alanyl-D-alanine (R01150, EC 6.3.2.4). Catalysed by D-alanine-D-alanine ligase: ddlA (NITMOv2_0392), ddlB (NITMOv2_0625).
- trans,trans-Farnesyl diphosphate => di-trans,poly-cis-Undecaprenyl diphosphate. trans,trans-Farnesyl diphosphate + 8 Isopentenyl diphosphate <=> di-trans,poly-cis-Undecaprenyl diphosphate + 8 Diphosphate (R06447, EC 2.5.1.31). Catalysed by undecaprenyl diphosphate synthase: ispU (NITMOv2_1411).
- di-trans,poly-cis-Undecaprenyl diphosphate => di-trans,poly-cis-Undecaprenyl phosphate. di-trans,poly-cis-Undecaprenyl diphosphate + H2O <=> di-trans,poly-cis-Undecaprenyl phosphate + Orthophosphate (R05627, EC 3.6.1.27). Catalysed by undecaprenyl-diphosphatase: uppP (NITMOv2_0953).

## Other genes on the map
- mtgA (NITMOv2_4631): Monofunctional biosynthetic peptidoglycan transglycosylase [K03814; EC 2.4.99.28]
- mrcA (NITMOv2_4325): Penicillin-binding protein 1A [K05366; EC 2.4.99.28, 3.4.16.4]
- NITMOv2_4097: putative Penicillin-binding protein 1B [K05365; EC 2.4.99.28, 3.4.16.4]
- ftsW (NITMOv2_0621): integral membrane protein involved in stabilizing FstZ ring during cell division [K03588; EC 2.4.99.28]
- mrdB (NITMOv2_0872): Rod shape-determining protein RodA [K05837; EC 2.4.99.28]
- mrdA (NITMOv2_0871): Penicillin-binding protein 2 [K05515; EC 3.4.16.4]
- ftsI (NITMOv2_0616): Peptidoglycan glycosyltransferase [K03587; EC 3.4.16.4]
- NITMOv2_0368: putative D-alanyl-D-alanine carboxypeptidase [K07258; EC 3.4.16.4]
- NITMOv2_0634: putative Esterase, beta-lactamase family [K21469; EC 3.4.16.4]

Name of this pathway: Peptidoglycan biosynthesis - Nitrospira moscoviensis
KEGG pathway nmv00550
Class: Metabolism > Glycan biosynthesis and metabolism
